Zfp687
Organism: Rattus norvegicus (translated from human by orthology)
Identifier: D3ZT56

Regulation collected from pathway and interaction resources:
1. Foxp3 regulates transcription of Zfp687 [HTRIdb; PMID 20554955]
2. Binding partners, no direction known: Tspyl2 [HINT, HuRI, IntAct; PMID 26496610, 32296183]